Organism: Zea mays
Source: MapMan bin assignment (PLAZA 5.0)

Genes assigned to this bin (2):
- LOC101202727 (uncharacterized LOC101202727)
- LOC103654647 (pentatricopeptide repeat-containing protein At3g13880)

MapMan bin: RNA processing > organelle machinery > RNA modification > C-to-U RNA editing > PPR-type RNA editing factor activities > RNA editing factor (OTP72)
Identifier: 16.11.3.3.4.26
Parent bin: RNA processing > organelle machinery > RNA modification > C-to-U RNA editing > PPR-type RNA editing factor activities
